L-methionine biosynthesis via de novo pathway in Bifidobacterium merycicum

Class: Amino-acid biosynthesis. Proteins placed by automatic annotation (unreviewed entries).

Sub-pathway: L-homoserine from L-aspartate
Step 1 of 3: aspartate kinase (EC 2.7.2.4). Genes: BMERY_0582 (A0A087BDI5), BMERY_0583 (A0A087BDI6)
  L-aspartate + ATP = 4-phospho-L-aspartate + ADP [RHEA:23776]
Step 3 of 3: homoserine dehydrogenase (EC 1.1.1.3). Genes: BMERY_1489 (A0A087BGH4)
  L-homoserine + NAD(+) = L-aspartate 4-semialdehyde + NADH + H(+) [RHEA:15757]
  L-homoserine + NADP(+) = L-aspartate 4-semialdehyde + NADPH + H(+) [RHEA:15761]

Sub-pathway: L-methionine from L-homocysteine (MetE route)
Step 1 of 1: 5-methyltetrahydropteroyltriglutamate--homocysteine S-methyltransferase (EC 2.1.1.14). Genes: metE (BMERY_0263, A0A087BIH6)
  5-methyltetrahydropteroyltri-L-glutamate + L-homocysteine = tetrahydropteroyltri-L-glutamate + L-methionine [RHEA:21196]

Sub-pathway: O-acetyl-L-homoserine from L-homoserine
Step 1 of 1: homoserine O-acetyltransferase (EC 2.3.1.31). Genes: metAA (BMERY_1462, A0A087BGE7)
  L-homoserine + acetyl-CoA = O-acetyl-L-homoserine + CoA [RHEA:13701]
